Metabolic network seed_Seed160488_1 of Pseudomonas putida (strain ATCC 47054 / DSM 6125 / CFBP 8728 / NCIMB 11950 / KT2440): one group of reactions.

- D-Glycerate:NAD+ 2-oxidoreductase (rxn01011): (R)-glycerate + NAD(+) <=> NADH + H(+) + 3-hydroxypyruvate [cytoplasm]. Genes: peg.1251 or peg.1694
- Glycolate:NAD+ oxidoreductase (rxn00512): NADH + H(+) + glyoxylate <=> NAD(+) + glycolate [cytoplasm]. Genes: peg.1694
- glycolate:NADP+ oxidoreductase (rxn00324): NADP(+) + glycolate <=> NADPH + H(+) + glyoxylate [cytoplasm]. Genes: peg.1694
- D-Glycerate:NADP+ 2-oxidoreductase (rxn01013): (R)-glycerate + NADP(+) <=> NADPH + H(+) + 3-hydroxypyruvate [cytoplasm]. Genes: peg.1251 or peg.1694
- Glycolate:oxygen 2-oxidoreductase (rxn00333): glycolate + O2 => glyoxylate + H2O2 [cytoplasm]. Genes: peg.3706
- 6-phospho-D-gluconate:NADP+ 2-oxidoreductase (decarboxylating) (rxn01115): NADP(+) + 6-phospho-D-gluconate => NADPH + CO2 + D-ribulose 5-phosphate [cytoplasm]. Genes: peg.3999
- (S)-3-hydroxyacyl-CoA:NAD+ oxidoreductase (rxn04750): 3-oxoadipyl-CoA + NADH + H(+) <=> (3S)-3-hydroxyadipyl-CoA + NAD(+) [cytoplasm]. Genes: peg.2115 or peg.2027 or peg.299
- (R)-Glycerate:NAD+ oxidoreductase (rxn01280): (R)-glycerate + NAD(+) <=> NADH + H(+) + 2-hydroxy-3-oxopropanoate [cytoplasm]. Genes: peg.4245
- L-homoserine:NADP+ oxidoreductase (rxn01302): NADP(+) + L-homoserine <=> NADPH + H(+) + L-aspartate 4-semialdehyde [cytoplasm]. Genes: peg.1458 or peg.655
- L-Homoserine:NAD+ oxidoreductase (rxn01301): NADH + H(+) + L-aspartate 4-semialdehyde <=> NAD(+) + L-homoserine [cytoplasm]. Genes: peg.1458 or peg.655
- 3-Isopropylmalate:NAD+ oxidoreductase (rxn03062): NADH + (2S)-2-isopropyl-3-oxosuccinate + H(+) <=> NAD(+) + (2R,3S)-3-isopropylmalate [cytoplasm]. Genes: peg.1969
- (R)-2,3-Dihydroxy-3-methylbutanoate:NADP+ oxidoreductase (isomerizing) (rxn03068): NADP(+) + (2R)-2,3-dihydroxy-3-methylbutanoate <=> NADPH + 3-hydroxy-3-methyl-2-oxobutanoate + H(+) [cytoplasm]. Genes: peg.4617
- R01652 (rxn01208): (2S)-2-isopropyl-3-oxosuccinate + H(+) => CO2 + 4-methyl-2-oxopentanoate [cytoplasm]
- 4-phospho-D-erythronate:NAD+ 2-oxidoreductase (rxn02939): NADH + (R)-3-hydroxy-2-oxo-4-phosphooxybutanoate + H(+) <=> 4-phospho-D-erythronate + NAD(+) [cytoplasm]. Genes: peg.2096
- 3-Phospho-D-glycerate:NAD+ 2-oxidoreductase (rxn01101): NADH + H(+) + 3-phosphooxypyruvate <=> NAD(+) + (2R)-3-phosphoglycerate [cytoplasm]. Genes: peg.2508 or peg.3198 or peg.4262 or peg.4528 or peg.5086
- Shikimate:NADP+ 3-oxidoreductase (rxn01740): NADP(+) + shikimate <=> NADPH + H(+) + 3-dehydroshikimate [cytoplasm]. Genes: peg.2582 or peg.2384 or peg.74 or peg.2976 or peg.3728
- oxalosuccinate carboxy-lyase (2-oxoglutarate-forming) (rxn00199): (S)-oxalosuccinate + H(+) => 2-oxoglutarate + CO2 [cytoplasm]. Genes: peg.3971 and peg.3972
- (R)-Glycerate:NADP+ oxidoreductase (rxn01281): (R)-glycerate + NADP(+) <=> NADPH + H(+) + 2-hydroxy-3-oxopropanoate [cytoplasm]. Genes: peg.4245
- NAD-dependent threonine 4-phosphate dehydrogenase (rxn03951): NADH + (2S)-2-amino-3-oxo-4-(phosphonatooxy)butanoate(3-) + 2 H(+) <=> NAD(+) + 4-(phosphooxy)-L-threonine [cytoplasm]. Genes: peg.399
- R07406 (rxn05116): (2S)-2-amino-3-oxo-4-(phosphonatooxy)butanoate(3-) + 2 H(+) => 3-amino-2-oxopropyl phosphate + CO2 [cytoplasm]
- (R,R)-Butane-2,3-diol:NAD+ oxidoreductase (rxn02112): ACTN + NADH + H(+) <=> NAD(+) + (R,R)-butane-2,3-diol [cytoplasm]. Genes: peg.545
- 4-methyl-3-oxo-hexanoyl-ACP:NADP+ oxidoreductase (rxn05360): 4-methyl-3-hydroxy-hexanoyl-ACP + NADP(+) <=> 4-methyl-3-oxo-hexanoyl-ACP + NADPH [cytoplasm]. Genes: peg.2515 or peg.1898 or peg.2757 or peg.574
- 6-methyl-3-oxo-octanoyl-ACP:NADP+ oxidoreductase (rxn05364): 6-methyl-3-hydroxy-octanoyl-ACP + NADP(+) <=> 6-methyl-3-oxo-octanoyl-ACP + NADPH [cytoplasm]. Genes: peg.2515 or peg.1898 or peg.2757 or peg.574
- 8-methyl-3-oxo-decanoyl-ACP:NADP+ oxidoreductase (rxn05368): 8-methyl-3-hydroxy-decanoyl-ACP + NADP(+) <=> 8-methyl-3-oxo-decanoyl-ACP + NADPH [cytoplasm]. Genes: peg.2515 or peg.1898 or peg.2757 or peg.574
- 10-methyl-3-oxo-dodecanoyl-ACP:NADP+ oxidoreductase (rxn05372): NADP(+) + 10-methyl-3-hydroxy-dodecanoyl-ACP <=> NADPH + 10-methyl-3-oxo-dodecanoyl-ACP [cytoplasm]. Genes: peg.2515 or peg.1898 or peg.2757 or peg.574
- 12-methyl-3-oxo-tetra-decanoyl-ACP:NADP+ oxidoreductase (rxn05376): NADP(+) + 12-methyl-3-hydroxy-tetra-decanoyl-ACP <=> NADPH + 12-methyl-3-oxo-tetra-decanoyl-ACP [cytoplasm]. Genes: peg.2515 or peg.1898 or peg.2757 or peg.574
- 14-methyl-3-oxo-hexa-decanoyl-ACP:NADP+ oxidoreductase (rxn05380): NADP(+) + 14-methyl-3-hydroxy-hexa-decanoyl-ACP <=> NADPH + 14-methyl-3-oxo-hexa-decanoyl-ACP [cytoplasm]. Genes: peg.2515 or peg.1898 or peg.2757 or peg.574
- 5-methyl-3-oxo-hexanoyl-ACP:NADP+ oxidoreductase (rxn05385): 5-methyl-3-hydroxy-hexanoyl-ACP + NADP(+) <=> 5-methyl-3-oxo-hexanoyl-ACP + NADPH [cytoplasm]. Genes: peg.2515 or peg.1898 or peg.2757 or peg.574
- 7-methyl-3-oxo-octanoyl-ACP:NADP+ oxidoreductase (rxn05389): 7-methyl-3-hydroxy-octanoyl-ACP + NADP(+) <=> 7-methyl-3-oxo-octanoyl-ACP + NADPH [cytoplasm]. Genes: peg.2515 or peg.1898 or peg.2757 or peg.574
- 9-methyl-3-oxo-decanoyl-ACP:NADP+ oxidoreductase (rxn05393): 9-methyl-3-hydroxy-decanoyl-ACP + NADP(+) <=> 9-methyl-3-oxo-decanoyl-ACP + NADPH [cytoplasm]. Genes: peg.2515 or peg.1898 or peg.2757 or peg.574
- 11-methyl-3-oxo-dodecanoyl-ACP:NADP+ oxidoreductase (rxn05397): NADP(+) + 11-methyl-3-hydroxy-dodecanoyl-ACP <=> NADPH + 11-methyl-3-oxo-dodecanoyl-ACP [cytoplasm]. Genes: peg.2515 or peg.1898 or peg.2757 or peg.574
- 13-methyl-3-oxo-tetra-decanoyl-ACP:NADP+ oxidoreductase (rxn05401): NADP(+) + 13-methyl-3-hydroxy-tetra-decanoyl-ACP <=> NADPH + 13-methyl-3-oxo-tetra-decanoyl-ACP [cytoplasm]. Genes: peg.2515 or peg.1898 or peg.2757 or peg.574
- 15-methyl-3-oxo-hexa-decanoyl-ACP:NADP+ oxidoreductase (rxn05405): NADP(+) + 15-methyl-3-hydroxy-hexa-decanoyl-ACP <=> NADPH + 15-methyl-3-oxo-hexa-decanoyl-ACP [cytoplasm]. Genes: peg.2515 or peg.1898 or peg.2757 or peg.574
- 4-methyl-3-oxo-pentanoyl-ACP:NADP+ oxidoreductase (rxn05410): 4-methyl-3-hydroxy-pentanoyl-ACP + NADP(+) <=> 4-methyl-3-oxo-pentanoyl-ACP + NADPH [cytoplasm]. Genes: peg.2515 or peg.1898 or peg.2757 or peg.574
- 6-methyl-3-oxo-heptanoyl-ACP:NADP+ oxidoreductase (rxn05414): 6-methyl-3-hydroxy-heptanoyl-ACP + NADP(+) <=> 6-methyl-3-oxo-heptanoyl-ACP + NADPH [cytoplasm]. Genes: peg.2515 or peg.1898 or peg.2757 or peg.574
- 8-methyl-3-oxo-nonanoyl-ACP:NADP+ oxidoreductase (rxn05418): 8-methyl-3-hydroxy-nonanoyl-ACP + NADP(+) <=> 8-methyl-3-oxo-nonanoyl-ACP + NADPH [cytoplasm]. Genes: peg.2515 or peg.1898 or peg.2757 or peg.574
- 10-methyl-3-oxo-undecanoyl-ACP:NADP+ oxidoreductase (rxn05422): NADP(+) + 10-methyl-3-hydroxy-undecanoyl-ACP <=> NADPH + 10-methyl-3-oxo-undecanoyl-ACP [cytoplasm]. Genes: peg.2515 or peg.1898 or peg.2757 or peg.574
- 12-methyl-3-oxo-tridecanoyl-ACP:NADP+ oxidoreductase (rxn05426): NADP(+) + 12-methyl-3-hydroxy-tridecanoyl-ACP <=> NADPH + 12-methyl-3-oxo-tridecanoyl-ACP [cytoplasm]. Genes: peg.2515 or peg.1898 or peg.2757 or peg.574
- 14-methyl-3-oxo-pentadecanoyl-ACP:NADP+ oxidoreductase (rxn05430): NADP(+) + 14-methyl-3-hydroxy-pentadecanoyl-ACP <=> NADPH + 14-methyl-3-oxo-pentadecanoyl-ACP [cytoplasm]. Genes: peg.2515 or peg.1898 or peg.2757 or peg.574
- 3-Hydroxyoctodecanoyl-ACP:NADP+ oxidoreductase (rxn05461): 3-Hydroxyoctodecanoyl-ACP + NADP(+) <=> 3-Oxooctodecanoyl-ACP + NADPH [cytoplasm]. Genes: peg.2515 or peg.1898 or peg.2757 or peg.574
- 3-Hydroxy-2-methylpropanoate:NAD+ oxidoreductase (rxn01480): NADH + H(+) + 2-methyl-3-oxopropanoate <=> 3-hydroxy-2-methylpropanoate + NAD(+) [cytoplasm]. Genes: peg.2115 or peg.1134 or peg.2027 or peg.299 or peg.4605
- Quinate:pyrroloquinoline-quinone 3-oxidoreductase (rxn01364): L-quinate + pyrroloquinoline quinone => H(+) + 3-dehydroquinate + pyrroloquinoline quinol [cytoplasm]. Genes: peg.3536
- dTDP-6-deoxy-L-mannose:NADP+ 4-oxidoreductase (rxn02003): dTDP-4-dehydro-beta-L-rhamnose + NADPH + H(+) <=> dTDP-beta-L-rhamnose + NADP(+) [cytoplasm]. Genes: peg.494 or peg.1770
- GDP-D-mannose:NAD+ 6-oxidoreductase (rxn00638): GDP-alpha-D-mannose + 2 NAD(+) + H2O <=> 2 NADH + 3 H(+) + GDP-alpha-D-mannuronate [cytoplasm]. Genes: peg.1278
- L-histidinal:NAD+ oxidoreductase (rxn00863): L-histidine + NADH + 2 H(+) <=> NAD(+) + L-histidinal + H2O [cytoplasm]. Genes: peg.957
- L-Histidinol:NAD+ oxidoreductase (rxn02159): L-histidinol + NAD(+) <=> NADH + H(+) + L-histidinal [cytoplasm]. Genes: peg.957
- (S)-Lactate:ferricytochrome-c 2-oxidoreductase (rxn00145): (S)-lactate + 2 Cytochrome c3 <=> pyruvate + 2 Cytochrome c2 [cytoplasm]. Genes: peg.4674
- acyl-CoA dehydrogenase (decanoyl-CoA) (rxn10012): NADH + (2E)-decenoyl-CoA + H(+) => decanoyl-CoA + NAD(+) [cytoplasm]. Genes: peg.3459 or peg.2195 or peg.3687 or peg.1878 or peg.3604
- 1-Deoxy-D-xylulose-5-phosphate isomeroreductase (rxn03958): NADP(+) + 2-C-methyl-D-erythritol 4-phosphate <=> NADPH + H(+) + 1-deoxy-D-xylulose 5-phosphate [cytoplasm]. Genes: peg.1584
- 2,3-Dihydroxy-3-methylbutanoate:NADP+ oxidoreductase (isomerizing) (rxn02186): (2S)-2-acetolactate + NADPH + H(+) <=> NADP(+) + (2R)-2,3-dihydroxy-3-methylbutanoate [cytoplasm]. Genes: peg.4617
- (S)-hydroxyhexanoyl-CoA:NAD+ oxidoreductase (rxn03249): 3-oxohexanoyl-CoA + NADH + H(+) <=> (3S)-hydroxyhexanoyl-CoA + NAD(+) [cytoplasm]. Genes: peg.2115 or peg.2027 or peg.299
- (S)-3-hydroxydodecanoyl-CoA:NAD+ oxidoreductase (rxn03242): NADH + 3-oxododecanoyl-CoA + H(+) <=> (3S)-3-hydroxydodecanoyl-CoA + NAD(+) [cytoplasm]. Genes: peg.2115 or peg.2027 or peg.299
- (S)-3-Hydroxytetradecanoyl-CoA:NAD+ oxidoreductase (rxn06777): 3-oxotetradecanoyl-CoA + NADH + H(+) <=> (3S)-hydroxytetradecanoyl-CoA + NAD(+) [cytoplasm]. Genes: peg.2115 or peg.2027 or peg.299
- (2S,3S)-3-hydroxy-2-methylbutanoyl-CoA:NAD+ oxidoreductase (rxn02933): 2-methyl-3-oxobutanoyl-CoA + NADH + H(+) <=> (2S,3S)-3-hydroxy-2-methylbutanoyl-CoA + NAD(+) [cytoplasm]. Genes: peg.2115 or peg.2027 or peg.299
- IMP:NAD+ oxidoreductase (rxn00834): IMP + NAD(+) + H2O <=> XMP + NADH + H(+) [cytoplasm]. Genes: peg.1022 or peg.201
- (R)-2,3-Dihydroxy-3-methylpentanoate:NADP+ oxidoreductase (isomerizing) (rxn03435): (R)-3-hydroxy-3-methyl-2-oxopentanoate + NADPH + H(+) <=> (2R,3R)-2,3-dihydroxy-3-methylpentanoate + NADP(+) [cytoplasm]. Genes: peg.4617
- 2-Acetolactate methylmutase (rxn02187): (2S)-2-acetolactate <=> 3-hydroxy-3-methyl-2-oxobutanoate [cytoplasm]. Genes: peg.4617
- (S)-3-Hydroxybutanoyl-CoA:NAD+ oxidoreductase (rxn01451): acetoacetyl-CoA + NADH + H(+) <=> (3S)-3-hydroxybutanoyl-CoA + NAD(+) [cytoplasm]. Genes: peg.2115 or peg.2027 or peg.299
- beta-D-Glucose-6-phosphate:NADP+ 1-oxoreductase (rxn01975): 6-phospho-D-glucono-1,5-lactone + NADPH + H(+) <=> beta-D-glucose 6-phosphate + NADP(+) [cytoplasm]. Genes: peg.1013 or peg.3998 or peg.5282
- Isocitrate:NADP+ oxidoreductase (rxn01387): (S)-oxalosuccinate + NADPH + H(+) <=> NADP(+) + isocitrate(3-) [cytoplasm]. Genes: peg.3971 and peg.3972
- (S)-3-Hydroxybutanoyl-CoA:NADP+ oxidoreductase (rxn01452): acetoacetyl-CoA + NADPH + H(+) <=> (3S)-3-hydroxybutanoyl-CoA + NADP(+) [cytoplasm]. Genes: peg.3715
- (S)-2-Aceto-2-hydroxybutanoate:NADP+ oxidoreductase (isomerizing) (rxn03436): (R)-3-hydroxy-3-methyl-2-oxopentanoate <=> (S)-2-ethyl-2-hydroxy-3-oxobutanoate [cytoplasm]. Genes: peg.4617
- (S)-3-Hydroxyhexadecanoyl-CoA:NAD+ oxidoreductase (rxn03239): 3-oxohexadecanoyl-CoA + NADH + H(+) <=> (3S)-hydroxyhexadecanoyl-CoA + NAD(+) [cytoplasm]. Genes: peg.2115 or peg.2027 or peg.299
- (S)-Malate:(acceptor) oxidoreductase (rxn00935): FADH2 + 2 H(+) + oxaloacetate <=> FAD + (S)-malate [cytoplasm]. Genes: peg.1241 or peg.2899 or peg.742
- sn-Glycerol-3-phosphate:(acceptor) 2-oxidoreductase (rxn00616): FADH2 + 2 H(+) + dihydroxyacetone phosphate <=> FAD + sn-glycerol 3-phosphate [cytoplasm]. Genes: peg.1064
- (R)-Lactate:NAD+ oxidoreductase (rxn00500): NADH + H(+) + pyruvate <=> NAD(+) + (R)-lactate [cytoplasm]. Genes: peg.1636
- lactate oxidation (rxn08792): ubiquinol-8 + pyruvate <=> ubiquinone-8 + (S)-lactate [cytoplasm]. Genes: peg.4674
- L-Lactate dehydrogenase (menaquinone) (rxn08793): menaquinone-8 + (S)-lactate => menaquinol-8 + pyruvate [cytoplasm]. Genes: peg.4674
- (S)-malate:NAD+ oxidoreductase (rxn00248): NADH + H(+) + oxaloacetate <=> (S)-malate + NAD(+) [cytoplasm]. Genes: peg.2809 or peg.645
- FAD-dependent malate dehydrogenase (rxn08900): (S)-malate + ubiquinone-8 <=> ubiquinol-8 + oxaloacetate [cytoplasm]. Genes: peg.1241 or peg.2899 or peg.742
- Malate dehydrogenase (menaquinone 8 as acceptor) (rxn08901): (S)-malate + menaquinone-8 => menaquinol-8 + oxaloacetate [cytoplasm]. Genes: peg.1241 or peg.2899 or peg.742
- (S)-Malate:NADP+ oxidoreductase(oxaloacetate-decarboxylating) (rxn00161): (S)-malate + NADP(+) => NADPH + CO2 + pyruvate [cytoplasm]. Genes: peg.5016
- D-gluconate:NADP+ 2-oxidoreductase (rxn01277): D-gluconate + NADP(+) <=> 2-dehydro-D-gluconate + NADPH + H(+) [cytoplasm]. Genes: peg.1251
- (S)-hydroxyoctanoyl-CoA:NAD+ oxidoreductase (rxn03246): 3-oxooctanoyl-CoA + NADH + H(+) <=> (3S)-hydroxyoctanoyl-CoA + NAD(+) [cytoplasm]. Genes: peg.2115 or peg.2027 or peg.299
- (S)-hydroxydecanoyl-CoA:NAD+ oxidoreductase (rxn03244): 3-oxodecanoyl-CoA + NADH + H(+) <=> (3S)-hydroxydecanoyl-CoA + NAD(+) [cytoplasm]. Genes: peg.2115 or peg.2027 or peg.299
- D-Gluconate:(acceptor) 2-oxidoreductase (rxn01279): FADH2 + 2-dehydro-D-gluconate + 2 H(+) <=> D-gluconate + FAD [cytoplasm]. Genes: peg.3352 and peg.3353 and peg.3354
- D-glucose-6-phosphate:NADP+ 1-oxidoreductase (rxn00604): 6-phospho-D-glucono-1,5-lactone + NADPH + H(+) <=> D-glucose 6-phosphate + NADP(+) [cytoplasm]. Genes: peg.1013 or peg.3998 or peg.5282
- 5-amino-6-(5-phosphoribitylamino)uracil:NADP+ 1'-oxidoreductase (rxn02474): 5-Amino-6--5-phosphoribitylaminouracil + NADP(+) <=> 5-Amino-6--5-phosphoribosylaminouracil + NADPH + H(+) [cytoplasm]. Genes: peg.507
- (R)-3-Hydroxybutanoate:NAD+ oxidoreductase (rxn00992): NADH + H(+) + acetoacetate <=> (R)-3-hydroxybutanoate + NAD(+) [cytoplasm]. Genes: peg.3047
- sn-Glycerol-3-phosphate:NAD+ 2-oxidoreductase (rxn00611): NADH + H(+) + dihydroxyacetone phosphate <=> NAD(+) + sn-glycerol 3-phosphate [cytoplasm]. Genes: peg.4116
- sn-glycerol 3-phosphate:ubiquinone-8 oxidoreductase (rxn08556): ubiquinone-8 + sn-glycerol 3-phosphate => ubiquinol-8 + dihydroxyacetone phosphate [cytoplasm]. Genes: peg.1064
- glycerol-3-phosphate dehydrogenase (menaquinone-8) (rxn08557): menaquinone-8 + sn-glycerol 3-phosphate => menaquinol-8 + dihydroxyacetone phosphate [cytoplasm]. Genes: peg.1064
- Glycerol:NAD+ oxidoreductase (rxn00763): NADH + D-glyceraldehyde + H(+) <=> NAD(+) + glycerol [cytoplasm]. Genes: peg.2656 or peg.4696
- ethanol:NAD+ oxidoreductase (rxn00543): ethanol + NAD(+) <=> NADH + H(+) + acetaldehyde [cytoplasm]. Genes: peg.2656 or peg.4696
- R03758 (rxn02666): (2S)-2-amino-3-oxobutanoate + H(+) => aminoacetone + CO2 [cytoplasm]
- R08557 (rxn10770): NADH + H(+) + betaine aldehyde <=> NAD(+) + choline [cytoplasm]. Genes: peg.4995
- 2-dehydro-L-idonate:NADP+ 5-oxidoreductase (rxn08345): 2-Dehydro-L-gulonate + NADP(+) <=> NADPH + 2,5-didehydro-D-gluconate [cytoplasm]. Genes: peg.2347
- (R)-Pantoate:NADP+ 2-oxidoreductase (rxn01790): NADP(+) + (R)-pantoate <=> NADPH + H(+) + 2-dehydropantoate [cytoplasm]. Genes: peg.1340 or peg.2304 or peg.2972 or peg.4617
- sn-Glycerol-3-phosphate:NADP+ 2-oxidoreductase (rxn00612): NADP(+) + sn-glycerol 3-phosphate <=> NADPH + H(+) + dihydroxyacetone phosphate [cytoplasm]. Genes: peg.4116
- anaerobic glycerol-3-phosphate dehydrogenase (rxn08558): sn-glycerol 3-phosphate + 2-demethylmenaquinone-8 => 2-demethylmenaquinol-8 + dihydroxyacetone phosphate [cytoplasm]. Genes: peg.1064

Group: Oxidoreductases: acting on the CH-OH group of donors (EC 1.1)
